Gluconeogenesis in Aspergillus turcosus

Class: Carbohydrate biosynthesis. Proteins placed by automatic annotation (unreviewed entries).

Member: pyruvate, water dikinase (EC 2.7.9.2). Genes: CFD26_105113 (A0A421D0C1)
  pyruvate + ATP + H2O = phosphoenolpyruvate + AMP + phosphate + 2 H(+) [RHEA:11364]
Member: triose-phosphate isomerase (EC 5.3.1.1). Genes: CFD26_105678 (A0A421D6S4)
  D-glyceraldehyde 3-phosphate = dihydroxyacetone phosphate [RHEA:18585]
Member: phosphoenolpyruvate carboxykinase (ATP) (EC 4.1.1.49). Genes: CFD26_106242 (A0A397H2D2)
  oxaloacetate + ATP = phosphoenolpyruvate + ADP + CO2 [RHEA:18617]
Member: pyruvate carboxylase (EC 6.4.1.1). Genes: CFD26_108221 (A0A229XQM1)
  hydrogencarbonate + pyruvate + ATP = oxaloacetate + ADP + phosphate + H(+) [RHEA:20844]
